Organism: Spirodela polyrhiza
Source: MapMan bin assignment (MapMan store resource 545)

Genes assigned to this bin (1):
- spipo1g0015000

MapMan bin: Phytohormone action > cytokinin > conjugation and degradation > zeatin O-glucosyltransferase (ZOG)
Identifier: 11.4.3.1
Parent bin: Phytohormone action > cytokinin > conjugation and degradation
